536441.7 (emmamglass/ProbioticsAndWomensHealth): Nitrotoluene degradation
Organism: Chryseobacterium taklimakanense
3 reactions and 2 genes.
The model file names no subsystems; reactions are grouped by the subsystem or pathway that their identifiers have in BiGG, VMH, KEGG or MetaCyc, so a group may be only a fragment of its pathway.
The model names genes by KEGG entries, such as fla:SY85_23340. These are probably homologs, not this organism's own genes.

1. rxn07804, EC 1.-.-.-
   Trinitrotoluene + 2 NADPH + 2 H+ <-> 4-Hydroxylamino-2,6-dinitrotoluene + H2O + 2 NADP  (cytosol)
   Genes: fla:SY85_23340 or ctak:4412677_00634

2. rxn07807, EC 1.-.-.-
   2 NADH + 2 H+ + Trinitrotoluene <-> H2O + 2 NAD + 4-Hydroxylamino-2,6-dinitrotoluene  (cytosol)
   Genes: fla:SY85_23340 or ctak:4412677_00634

3. rxn07832, EC 1.-.-.-
   2 NADH + 2 H+ + Trinitrotoluene <-> 2-Hydroxylamino-4,6-dinitrotoluene + H2O + 2 NAD  (cytosol)
   Genes: fla:SY85_23340 or ctak:4412677_00634